Organism: Halobiforma nitratireducens JCM 10879. Proteins placed by automatic annotation (unreviewed entries).

Sub-pathway: (S)-tetrahydrodipicolinate from L-aspartate
Step 1 of 4: aspartate kinase (EC 2.7.2.4). Genes: C446_07085 (M0M536)
  L-aspartate + ATP = 4-phospho-L-aspartate + ADP [RHEA:23776]
Step 3 of 4: 4-hydroxy-tetrahydrodipicolinate synthase (EC 4.3.3.7). Genes: dapA (C446_09990, M0LY93)
  L-aspartate 4-semialdehyde + pyruvate = (2S,4S)-4-hydroxy-2,3,4,5-tetrahydrodipicolinate + H2O + H(+) [RHEA:34171]
Step 4 of 4: 4-hydroxy-tetrahydrodipicolinate reductase (EC 1.17.1.8). Genes: dapB (C446_09985, M0LYP0)
  (S)-2,3,4,5-tetrahydrodipicolinate + NADP(+) + H2O = (2S,4S)-4-hydroxy-2,3,4,5-tetrahydrodipicolinate + NADPH + H(+) [RHEA:35331]
  (S)-2,3,4,5-tetrahydrodipicolinate + NAD(+) + H2O = (2S,4S)-4-hydroxy-2,3,4,5-tetrahydrodipicolinate + NADH + H(+) [RHEA:35323]

Sub-pathway: L-lysine from DL-2,6-diaminopimelate
Step 1 of 1: diaminopimelate decarboxylase (EC 4.1.1.20). Genes: lysA (C446_09915, M0LY78)
  meso-2,6-diaminopimelate + H(+) = L-lysine + CO2 [RHEA:15101]

Pathway: L-lysine biosynthesis via DAP pathway (amino-acid biosynthesis) in Halobiforma nitratireducens JCM 10879.
